Acetyl-CoA biosynthesis in Roseibium marinum

Class: Metabolic intermediate biosynthesis. Proteins placed by automatic annotation (unreviewed entries).

Sub-pathway: acetyl-CoA from acetate
Step 1 of 2: acetate kinase (EC 2.7.2.1). Genes: ackA (CLV41_101891, A0A2S3V3C4)
  acetate + ATP = acetyl phosphate + ADP [RHEA:11352]
